Protein translocation > chloroplast > outer envelope TOC translocation system > translocation channel (Toc75-III)
Trochodendron aralioides, MapMan bin assignment (PLAZA 5.0)

Identifier: 23.1.2.1
Parent bin: Protein translocation > chloroplast > outer envelope TOC translocation system

Genes assigned to this bin (2):
- TAR636G1806
- TAR623G1400
